Organism: Yinghuangia ASG 101, genome GCF_021165735.1 (Actinomycetota); 11 of 18 orthologous groups of one pathway present.

- Glk, Glucokinase (COG0837; EC 2.7.1.2): LO772_RS17270 (WP_231779297.1, 339 aa)
  D-glucose + ATP = D-glucose 6-phosphate + ADP + H(+)
- Pgi, Glucose-6-phosphate isomerase (COG0166; EC 5.3.1.9): LO772_RS03060 (WP_231776765.1, 552 aa)
  alpha-D-glucose 6-phosphate = beta-D-fructose 6-phosphate
- PfkA, 6-phosphofructokinase, ATP- or PPi-dependent (COG0205; EC 2.7.1.11;EC 2.7.1.90): LO772_RS24355 (WP_231774163.1, 341 aa)
  beta-D-fructose 6-phosphate + ATP = beta-D-fructose 1,6-bisphosphate + ADP + H(+); beta-D-fructose 6-phosphate + diphosphate = beta-D-fructose 1,6-bisphosphate + phosphate + H(+)
- RbsK, 6-phosphofructokinase, ribokinase family (COG0524; EC 2.7.1.11): LO772_RS12985 (WP_231778564.1, 313 aa), LO772_RS15300 (WP_231778951.1, 310 aa), LO772_RS20060 (WP_231773403.1, 320 aa), LO772_RS21950 (WP_231773741.1, 331 aa), LO772_RS24175 (WP_231774133.1, 325 aa), LO772_RS25405 (WP_231774352.1, 345 aa), LO772_RS33795 (WP_231775843.1, 311 aa)
  beta-D-fructose 6-phosphate + ATP = beta-D-fructose 1,6-bisphosphate + ADP + H(+)
- Fba, Fructose bisphosphate aldolase, class II (COG0191; EC 4.1.2.13): LO772_RS16925 (WP_231779234.1, 340 aa)
  beta-D-fructose 1,6-bisphosphate = D-glyceraldehyde 3-phosphate + dihydroxyacetone phosphate
- TpiA, Triosephosphate isomerase (COG0149; EC 5.3.1.1): LO772_RS25125 (WP_231774301.1, 270 aa)
  D-glyceraldehyde 3-phosphate = dihydroxyacetone phosphate
- GapA, Glyceraldehyde-3-phosphate dehydrogenase (COG0057; EC 1.2.1.12): LO772_RS03025 (WP_231776758.1, 335 aa), LO772_RS25115 (WP_231774299.1, 334 aa)
  D-glyceraldehyde 3-phosphate + phosphate + NAD(+) = (2R)-3-phospho-glyceroyl phosphate + NADH + H(+)
- Pgk, 3-phosphoglycerate kinase (COG0126; EC 2.7.2.3): LO772_RS25120 (WP_231774300.1, 395 aa)
  (2R)-3-phosphoglycerate + ATP = (2R)-3-phospho-glyceroyl phosphate + ADP
- GpmA, Phosphoglycerate mutase, BPG-dependent (COG0588; EC 5.4.2.11): LO772_RS15735 (WP_231779033.1, 252 aa)
  (2R)-2-phosphoglycerate = (2R)-3-phosphoglycerate
- Eno, Enolase (COG0148; EC 4.2.1.11): LO772_RS20620 (WP_231773501.1, 428 aa)
  (2R)-2-phosphoglycerate = phosphoenolpyruvate + H2O
- PykF, Pyruvate kinase (COG0469; EC 2.7.1.40): LO772_RS24945 (WP_231774270.1, 475 aa)
  pyruvate + ATP = phosphoenolpyruvate + ADP + H(+)
Not found in this genome: Hxk (COG5026), OxdD (COG2140), Pfk2 (COG4809), Fba1 (COG3588), FbaB (COG1830), GpmI (COG0696), ApgM (COG3635)

Pathway or system: Glycolysis.
